A KEGG organism pathway
Organism: Pseudonocardia sp. EC080619-01 (Prokaryotes > Bacteria > Actinomycetota > Pseudonocardia)
Derived from the reference map by orthology, which does not show that the pathway is active here.

Reactions
  L-4-Hydroxyphenylglycine + L-Arginine + L-Serine => Nocardicin G. 5 ATP + 3 L-4-Hydroxyphenylglycine + L-Arginine + L-Serine + H2O <=> 5 AMP + 5 Diphosphate + Nocardicin G + L-4-Hydroxyphenylglycyl-L-arginine (R10880). Catalysed by MbtH protein: AD017_04810.
  L-Aspartate => 4-Phospho-L-aspartate. ATP + L-Aspartate <=> ADP + 4-Phospho-L-aspartate (R00480, EC 2.7.2.4). Catalysed by aspartate kinase: AD017_11655.
  Sulfate => Adenylyl sulfate. ATP + Sulfate <=> Diphosphate + Adenylyl sulfate (R00529, EC 2.7.7.4). Catalysed by sulfate adenylyltransferase subunit 1: AD017_21530; sulfate adenylyltransferase subunit 2: AD017_21535.
  Pyruvate + L-Aspartate 4-semialdehyde => (2S,4S)-4-Hydroxy-2,3,4,5-tetrahydrodipicolinate. L-Aspartate 4-semialdehyde + Pyruvate <=> (2S,4S)-4-Hydroxy-2,3,4,5-tetrahydrodipicolinate + H2O (R10147, EC 4.3.3.7). Catalysed by 4-hydroxy-tetrahydrodipicolinate synthase: AD017_04630, AD017_04710, AD017_05325, AD017_21015, AD017_31355, AD017_31380.
  (2S,4S)-4-Hydroxy-2,3,4,5-tetrahydrodipicolinate => 2,3,4,5-Tetrahydrodipicolinate. 2,3,4,5-Tetrahydrodipicolinate + NAD+ + H2O <=> (2S,4S)-4-Hydroxy-2,3,4,5-tetrahydrodipicolinate + NADH + H+ (R04198, EC 1.17.1.8). Catalysed by 4-hydroxy-tetrahydrodipicolinate reductase: AD017_05390.
  (2S,4S)-4-Hydroxy-2,3,4,5-tetrahydrodipicolinate => 2,3,4,5-Tetrahydrodipicolinate. 2,3,4,5-Tetrahydrodipicolinate + NADP+ + H2O <=> (2S,4S)-4-Hydroxy-2,3,4,5-tetrahydrodipicolinate + NADPH + H+ (R04199, EC 1.17.1.8). Catalysed by 4-hydroxy-tetrahydrodipicolinate reductase: AD017_05390.

Other genes on the map
  AD017_11650: aspartate-semialdehyde dehydrogenase [K00133; EC 1.2.1.11]

Name of this pathway: Monobactam biosynthesis - Pseudonocardia sp. EC080619-01
KEGG pathway pecq00261
Class: Metabolism > Biosynthesis of other secondary metabolites
